MapMan bin: External stimuli response > temperature > sensing and signalling > temperature sensor protein (PHY-B)
Species: Fragaria vesca
Database: MapMan bin assignment (PLAZA 5.0)
Identifier: 26.4.1.2
Parent bin: External stimuli response > temperature > sensing and signalling

Genes assigned to this bin (3):
- FvH4_1g06850
- FvH4_3g06380
- FvH4_4g19750
